Phenylalanine, tyrosine and tryptophan biosynthesis - Corynebacterium atypicum
KEGG pathway cax00400
Organism: Corynebacterium atypicum (Prokaryotes > Bacteria > Actinomycetota > Corynebacterium)
The steps and any description are KEGG's general ones. This genome's genes are matched to them by orthology.
Class: Metabolism > Amino acid metabolism

Phenylalanine biosynthesis, chorismate => phenylpyruvate => phenylalanine (module M00024, partly present)
1. Chorismate <=> Prephenate (R01715, EC 5.4.99.5). Catalysed by chorismate mutase: CATYP_03245.
2. Prephenate => Phenylpyruvate. Prephenate <=> Phenylpyruvate + H2O + CO2 (R01373, EC 4.2.1.51). Catalysed by prephenate dehydratase: CATYP_10015.
3. Phenylpyruvate <=> L-Phenylalanine. L-Phenylalanine + 2-Oxoglutarate <=> Phenylpyruvate + L-Glutamate (R00694, EC 2.6.1.9). Catalysed by histidinol-phosphate aminotransferase: CATYP_00485.

Tyrosine biosynthesis, chorismate => HPP => tyrosine (module M00025, partly present)
1. Chorismate <=> Prephenate. Reaction R01715 (CATYP_03245), as in step 1 of module M00024.
2. Prephenate <=> 3-(4-Hydroxyphenyl)pyruvate. Prephenate + NAD+ <=> 3-(4-Hydroxyphenyl)pyruvate + CO2 + NADH + H+ (R01728, EC 1.3.1.12). Catalysed by prephenate dehydrogenase: CATYP_00515.
3. 3-(4-Hydroxyphenyl)pyruvate <=> L-Tyrosine. L-Tyrosine + 2-Oxoglutarate <=> 3-(4-Hydroxyphenyl)pyruvate + L-Glutamate (R00734, EC 2.6.1.9). Catalysed by histidinol-phosphate aminotransferase: CATYP_00485.

Further reactions
* Phosphoenolpyruvate + D-Erythrose 4-phosphate => 2-Dehydro-3-deoxy-D-arabino-heptonate 7-phosphate. Phosphoenolpyruvate + D-Erythrose 4-phosphate + H2O <=> 2-Dehydro-3-deoxy-D-arabino-heptonate 7-phosphate + Orthophosphate (R01826, EC 2.5.1.54). Catalysed by 3-deoxy-7-phosphoheptulonate synthase: CATYP_07405.
* Shikimate 3-phosphate <=> 5-O-(1-Carboxyvinyl)-3-phosphoshikimate. Phosphoenolpyruvate + Shikimate 3-phosphate <=> Orthophosphate + 5-O-(1-Carboxyvinyl)-3-phosphoshikimate (R03460, EC 2.5.1.19). Catalysed by 3-phosphoshikimate 1-carboxyvinyltransferase: CATYP_02810.
* Chorismate => Anthranilate. Chorismate + Ammonia <=> Anthranilate + Pyruvate + H2O (R00985, EC 4.1.3.27). Catalysed by anthranilate synthase component I: CATYP_10340.
* Chorismate => Anthranilate. Chorismate + L-Glutamine <=> Anthranilate + Pyruvate + L-Glutamate (R00986, EC 4.1.3.27). Catalysed by anthranilate synthase component I: CATYP_10340.
* Anthranilate <=> N-(5-Phospho-D-ribosyl)anthranilate. N-(5-Phospho-D-ribosyl)anthranilate + Diphosphate <=> Anthranilate + 5-Phospho-alpha-D-ribose 1-diphosphate (R01073, EC 2.4.2.18). Catalysed by anthranilate phosphoribosyltransferase: CATYP_10350.
* N-(5-Phospho-D-ribosyl)anthranilate <=> 1-(2-Carboxyphenylamino)-1-deoxy-D-ribulose 5-phosphate (R03509, EC 5.3.1.24). Catalysed by phosphoribosyl isomerase A: CATYP_07090.
* 1-(2-Carboxyphenylamino)-1-deoxy-D-ribulose 5-phosphate <=> Indoleglycerol phosphate. 1-(2-Carboxyphenylamino)-1-deoxy-D-ribulose 5-phosphate <=> Indoleglycerol phosphate + CO2 + H2O (R03508, EC 4.1.1.48). Catalysed by indole-3-glycerol phosphate synthase: CATYP_07065.
* Indoleglycerol phosphate <=> L-Tryptophan. L-Serine + Indoleglycerol phosphate <=> L-Tryptophan + D-Glyceraldehyde 3-phosphate + H2O (R02722, EC 4.2.1.20). Catalysed by tryptophan synthase alpha chain: CATYP_10365.
* L-Arogenate => L-Phenylalanine. L-Arogenate <=> L-Phenylalanine + H2O + CO2 (R00691, EC 4.2.1.51). Catalysed by prephenate dehydratase: CATYP_10015.
* Indoleglycerol phosphate <=> Indole. Indoleglycerol phosphate <=> Indole + D-Glyceraldehyde 3-phosphate (R02340, EC 4.2.1.20). Catalysed by tryptophan synthase alpha chain: CATYP_10365.
* Indole => L-Tryptophan. L-Serine + Indole <=> L-Tryptophan + H2O (R00674, EC 4.2.1.20). Catalysed by tryptophan synthase alpha chain: CATYP_10365.
